A KEGG organism pathway
Organism: Xenorhabdus budapestensis (Prokaryotes > Bacteria > Enterobacteria > Xenorhabdus)
Genes are placed on KEGG's reference pathway by orthology. The organism may not use every step.

## Reaction sequence 1
1. Pyruvate + Thiamin diphosphate => 2-(alpha-Hydroxyethyl)thiamine diphosphate. Pyruvate + Thiamin diphosphate <=> 2-(alpha-Hydroxyethyl)thiamine diphosphate + CO2 (R00014, EC 1.2.4.1). Catalysed by pyruvate dehydrogenase E1 component: aceE (HGO23_15650).
2. 2-(alpha-Hydroxyethyl)thiamine diphosphate + Enzyme N6-(lipoyl)lysine <=> [Dihydrolipoyllysine-residue acetyltransferase] S-acetyldihydrolipoyllysine + Thiamin diphosphate (R03270, EC 1.2.4.1). Catalysed by pyruvate dehydrogenase E1 component: aceE.
3. [Dihydrolipoyllysine-residue acetyltransferase] S-acetyldihydrolipoyllysine <=> Acetyl-CoA + Enzyme N6-(dihydrolipoyl)lysine. Acetyl-CoA + Enzyme N6-(dihydrolipoyl)lysine <=> CoA + [Dihydrolipoyllysine-residue acetyltransferase] S-acetyldihydrolipoyllysine (R02569, EC 2.3.1.12). Catalysed by pyruvate dehydrogenase E2 component (dihydrolipoyllysine-residue acetyltransferase): aceF (HGO23_15655).
  Alternative to steps 1-3: Pyruvate => Acetyl-CoA. Pyruvate + CoA + NAD+ <=> Acetyl-CoA + CO2 + NADH + H+ (R00209, EC 1.2.1.104). Catalysed by pyruvate dehydrogenase E1 component: aceE; dihydrolipoyl dehydrogenase: lpdA (HGO23_15660); pyruvate dehydrogenase E2 component (dihydrolipoyllysine-residue acetyltransferase): aceF.
4. Enzyme N6-(dihydrolipoyl)lysine <=> Enzyme N6-(lipoyl)lysine. Enzyme N6-(dihydrolipoyl)lysine + NAD+ <=> Enzyme N6-(lipoyl)lysine + NADH + H+ (R07618, EC 1.8.1.4). Catalysed by dihydrolipoyl dehydrogenase: lpdA.

## Reaction sequence 2
1. Acetyl-CoA <=> Acetyl phosphate. Acetyl-CoA + Orthophosphate <=> CoA + Acetyl phosphate (R00230, EC 2.3.1.8). Catalysed by phosphate acetyltransferase: pta (HGO23_07680).
2. Acetyl phosphate <=> Acetate. ATP + Acetate <=> ADP + Acetyl phosphate (R00315, EC 2.7.2.1). Catalysed by acetate kinase: ackA (HGO23_07685).

## Reaction sequence 3
1. Phosphoenolpyruvate + CO2 => Oxaloacetate. Orthophosphate + Oxaloacetate <=> H2O + Phosphoenolpyruvate + CO2 (R00345, EC 4.1.1.31). Catalysed by phosphoenolpyruvate carboxylase: ppc (HGO23_18770).
2. Oxaloacetate <=> (S)-Malate. (S)-Malate + NAD+ <=> Oxaloacetate + NADH + H+ (R00342, EC 1.1.1.37). Catalysed by malate dehydrogenase: mdh (HGO23_17805).

## Further reactions
  (S)-Malate <=> Pyruvate + CO2. (S)-Malate + NADP+ <=> Pyruvate + CO2 + NADPH + H+ (R00216, EC 1.1.1.40). Catalysed by malate dehydrogenase (oxaloacetate-decarboxylating)(NADP+): maeB (HGO23_08705).
  Pyruvate <=> Phosphoenolpyruvate. ATP + Pyruvate + H2O <=> AMP + Phosphoenolpyruvate + Orthophosphate (R00199, EC 2.7.9.2). Catalysed by pyruvate, water dikinase: ppsA (HGO23_09080).
  Phosphoenolpyruvate => Pyruvate. ATP + Pyruvate <=> ADP + Phosphoenolpyruvate (R00200, EC 2.7.1.40). Catalysed by pyruvate kinase: pykF (HGO23_09110), pyk (HGO23_10645).
  Acetyl phosphate => Acetate. Acetyl phosphate + H2O <=> Acetate + Orthophosphate (R00317, EC 3.6.1.7). Catalysed by acylphosphatase: yccX (HGO23_08045).
  Acetyl-CoA + Formate <=> Pyruvate. Acetyl-CoA + Formate <=> CoA + Pyruvate (R00212, EC 2.3.1.54). Catalysed by formate C-acetyltransferase: pflB (HGO23_12405).
  Acetate <=> Acetyl adenylate. ATP + Acetate <=> Diphosphate + Acetyl adenylate (R00316, EC 6.2.1.1). Catalysed by acetyl-CoA synthetase: acs (HGO23_00295).
  Acetyl adenylate <=> Acetyl-CoA. Acetyl adenylate + CoA <=> AMP + Acetyl-CoA (R00236, EC 6.2.1.1). Catalysed by acetyl-CoA synthetase: acs.
  Acetyl-CoA => (S)-Malate. (S)-Malate + CoA <=> Acetyl-CoA + H2O + Glyoxylate (R00472, EC 2.3.3.9). Catalysed by malate synthase: aceB (HGO23_04940).
  (S)-Malate <=> Pyruvate. (S)-Malate + NAD+ <=> Pyruvate + CO2 + NADH + H+ (R00214, EC 1.1.1.38). Catalysed by malate dehydrogenase (oxaloacetate-decarboxylating): HGO23_12650.
  Acetyl-CoA => Malonyl-CoA. ATP + Acetyl-CoA + HCO3- <=> ADP + Orthophosphate + Malonyl-CoA (R00742, EC 6.4.1.2). Catalysed by acetyl-CoA carboxylase, biotin carboxylase subunit: accC (HGO23_01885); acetyl-CoA carboxylase carboxyl transferase subunit alpha: accA (HGO23_16600); acetyl-CoA carboxylase carboxyl transferase subunit beta: accD (HGO23_07525); acetyl-CoA carboxylase biotin carboxyl carrier protein: accB (HGO23_01890); acetyl-CoA/propionyl-CoA/long-chain acyl-CoA carboxylase, biotin carboxylase, biotin carboxyl carrier protein: HGO23_01705.
  Pyruvate <=> (R)-Lactate. (R)-Lactate + Quinone <=> Pyruvate + Hydroquinone (R11591, EC 1.1.5.12). Catalysed by D-lactate dehydrogenase (quinone): dld (HGO23_08270).
  (R)-Lactate <=> Pyruvate. (R)-Lactate + NAD+ <=> Pyruvate + NADH + H+ (R00704, EC 1.1.1.28). Catalysed by D-lactate dehydrogenase (quinone): dld; D-lactate dehydrogenase: HGO23_10545.
  Oxaloacetate <=> Phosphoenolpyruvate. ATP + Oxaloacetate <=> ADP + Phosphoenolpyruvate + CO2 (R00341, EC 4.1.1.49). Catalysed by phosphoenolpyruvate carboxykinase (ATP): pckA (HGO23_00405).
  Phosphoenolpyruvate => Pyruvate. Nucleoside triphosphate + Pyruvate <=> NDP + Phosphoenolpyruvate (R02320, EC 2.7.1.40). Catalysed by pyruvate kinase: pykF, pyk.
  (S)-Malate <=> Fumarate. (S)-Malate <=> Fumarate + H2O (R01082, EC 4.2.1.2). Catalysed by fumarate hydratase, class II: fumC (HGO23_09895).
  Fumarate => Succinate. Quinone + Succinate <=> Hydroquinone + Fumarate (R02164, EC 1.3.5.1). Catalysed by succinate dehydrogenase flavoprotein subunit: frdA (HGO23_01730); succinate dehydrogenase iron-sulfur subunit: HGO23_01725; succinate dehydrogenase subunit C: frdC (HGO23_01720); succinate dehydrogenase subunit D: frdD (HGO23_01715).
  (S)-Lactate => Pyruvate. (S)-Lactate + 2 Ferricytochrome c <=> Pyruvate + 2 Ferrocytochrome c + 2 H+ (R00196, EC 1.1.2.3). Catalysed by L-lactate dehydrogenase (cytochrome): lldD (HGO23_12155).
  Acetaldehyde <=> Acetate. Acetaldehyde + NAD+ + H2O <=> Acetate + NADH + H+ (R00710, EC 1.2.1.3). Catalysed by aldehyde dehydrogenase (NAD+): HGO23_15815.
  Ethanol <=> Acetaldehyde. Ethanol + NAD+ <=> Acetaldehyde + NADH + H+ (R00754, EC 1.1.1.1). Catalysed by S-(hydroxymethyl)glutathione dehydrogenase / alcohol dehydrogenase: HGO23_05485; alcohol dehydrogenase: yiaY (HGO23_12590).
  (R)-S-Lactoylglutathione => (R)-Lactate. (R)-S-Lactoylglutathione + H2O <=> Glutathione + (R)-Lactate (R01736, EC 3.1.2.6). Catalysed by hydroxyacylglutathione hydrolase: gloB (HGO23_05270), HGO23_12290.
  (R)-Lactaldehyde <=> Methylglyoxal. (R)-Lactaldehyde + NAD+ <=> Methylglyoxal + NADH + H+ (R02527, EC 1.1.1.79). Catalysed by glyoxylate/hydroxypyruvate reductase: ghrA (HGO23_10775).
  (R)-S-Lactoylglutathione <=> Methylglyoxal. (R)-S-Lactoylglutathione <=> Glutathione + Methylglyoxal (R02530, EC 4.4.1.5). Catalysed by lactoylglutathione lyase: gloA (HGO23_02995), gloA (HGO23_09170).

## Other genes on the map
  HGO23_01955: hypothetical protein [K00090; EC 1.1.1.79, 1.1.1.81, 1.1.1.215]
  HGO23_10565: fumarylacetoacetate hydrolase family protein [K29029; EC 5.3.2.2]

This pathway is Pyruvate metabolism - Xenorhabdus budapestensis.
KEGG pathway xbu00620
Class: Metabolism > Carbohydrate metabolism

## Modules complete in this genome
  Phosphate acetyltransferase-acetate kinase pathway, acetyl-CoA => acetate (M00579)
  CAM (Crassulacean acid metabolism), dark (M00168)
  Pyruvate oxidation, pyruvate => acetyl-CoA (M00307)
